Polypeptide chain elongation in Paracoccus solventivorans

Class: Protein biosynthesis. Proteins placed by automatic annotation (unreviewed entries).

Other members. Genes: efp (SAMN05444389_10470, A0A1M7GEJ4)
